Organism: Homo sapiens

Predicted complexes listed under this subunit:
1. CDS2, [this subunit] [hu.MAP2]

Subunit: CDS1